Organism: Oryza sativa japonica
Source: OryzaCyc PMN 17 (computationally predicted pathway/genome database)

Reactions in order:
1. S-adenosyl-L-methionine + O-phosphoethanolamine => H+ + S-adenosyl-L-homocysteine + N-methylethanolamine phosphate (EC 2.1.1.103)
   enzyme: phosphoethanolamine N-methyltransferase, encoded by Os06g0687450, Os05g0548900, Os05g0378800, Os10g0477100, Os01g0695100
2. S-adenosyl-L-methionine + N-methylethanolamine phosphate => H+ + N-dimethylethanolamine phosphate + S-adenosyl-L-homocysteine (EC 2.1.1.103)
   no enzyme is linked to this step in the database
3. H+ + N-dimethylethanolamine phosphate + CTP => CDP-N-dimethylethanolamine + pyrophosphate (EC 2.7.7)
   no enzyme is linked to this step in the database
4. CDP-N-dimethylethanolamine + a 1,2-diacyl-sn-glycerol => a phosphatidyl-N-dimethylethanolamine + CMP + H+ (EC 2.7.8)
   no enzyme is linked to this step in the database
5. S-adenosyl-L-methionine + a phosphatidyl-N-dimethylethanolamine => a phosphatidylcholine + S-adenosyl-L-homocysteine + H+ (EC 2.1.1.71)
   no enzyme is linked to this step in the database
6. H+ + N-methylethanolamine phosphate + CTP => CDP-N-methylethanolamine + pyrophosphate (EC 2.7.7.57)
   no enzyme is linked to this step in the database
   follows step 1
7. CDP-N-methylethanolamine + a 1,2-diacyl-sn-glycerol => a phosphatidyl-N-methylethanolamine + CMP + H+ (EC 2.7.8)
   no enzyme is linked to this step in the database
8. S-adenosyl-L-methionine + a phosphatidyl-N-methylethanolamine => a phosphatidyl-N-dimethylethanolamine + H+ + S-adenosyl-L-homocysteine (EC 2.1.1.71)
   enzyme: phosphatidyl-N-methylethanolamine N-methyltransferase, encoded by Os02g0612100
9. S-adenosyl-L-methionine + N-dimethylethanolamine phosphate => H+ + phosphocholine + S-adenosyl-L-homocysteine (EC 2.1.1.103)
   no enzyme is linked to this step in the database
   follows step 2
10. H+ + phosphocholine + CTP => CDP-choline + pyrophosphate (EC 2.7.7.15)
   enzyme: choline-phosphate cytidylyltransferase, encoded by Os08g0161800, Os10g0578900, Os02g0173500
11. a 1,2-diacyl-sn-glycerol + CDP-choline <=> a phosphatidylcholine + CMP + H+ (EC 2.7.8.2)
   enzyme: diacylglycerol cholinephosphotransferase, encoded by Os06g0607100, Os06g0204400, Os02g0119800
12. choline + ATP => H+ + phosphocholine + ADP (EC 2.7.1.32)
   enzyme: choline kinase, encoded by Os01g0183000, Os05g0535400, Os01g0717000

Genes (15): Os06g0687450, Os05g0548900, Os05g0378800, Os10g0477100, Os01g0695100, Os02g0612100, Os08g0161800, Os10g0578900, Os02g0173500, Os06g0607100, Os06g0204400, Os02g0119800, Os01g0183000, Os05g0535400, Os01g0717000

Pathway name: superpathway of phosphatidylcholine biosynthesis

Identifier: PWY4FS-5
Sub-pathways: phosphatidylcholine biosynthesis IV; phosphatidylcholine biosynthesis III; phosphatidylcholine biosynthesis II; phosphatidylcholine biosynthesis I
